Isopentenyl diphosphate biosynthesis via mevalonate pathway in Blastomyces parvus

Class: Isoprenoid biosynthesis. Proteins placed by automatic annotation (unreviewed entries).

Sub-pathway: isopentenyl diphosphate from (R)-mevalonate
Step 1 of 3: mevalonate kinase (EC 2.7.1.36). Genes: GX51_02928 (A0A2B7X1B4)
  (R)-mevalonate + ATP = (R)-5-phosphomevalonate + ADP + H(+) [RHEA:17065]
Step 2 of 3: phosphomevalonate kinase (EC 2.7.4.2). Genes: GX51_05177 (A0A2B7WY18)
  (R)-5-phosphomevalonate + ATP = (R)-5-diphosphomevalonate + ADP [RHEA:16341]
Step 3 of 3: diphosphomevalonate decarboxylase (EC 4.1.1.33). Genes: GX51_01589 (A0A2B7XG46)
  (R)-5-diphosphomevalonate + ATP = isopentenyl diphosphate + ADP + CO2 + phosphate [RHEA:23732]
